1-deoxy-D-xylulose 5-phosphate biosynthesis in Spiroplasma turonicum

Class: Metabolic intermediate biosynthesis. Proteins placed by automatic annotation (unreviewed entries).

Other members. Genes: dxs (STURON_00482, A0A0K1P5Y8)
